AMP biosynthesis via de novo pathway in Bauldia litoralis

Class: Purine metabolism. Proteins placed by automatic annotation (unreviewed entries).

Sub-pathway: AMP from IMP
Step 1 of 2: adenylosuccinate synthase (EC 6.3.4.4). Genes: purA (SAMN02982931_00059, A0A1G6A1R4)
  IMP + L-aspartate + GTP = N(6)-(1,2-dicarboxyethyl)-AMP + GDP + phosphate + 2 H(+) [RHEA:15753]
Step 2 of 2: adenylosuccinate lyase (EC 4.3.2.2). Genes: SAMN02982931_03458 (A0A1G6DIL4)
  N(6)-(1,2-dicarboxyethyl)-AMP = fumarate + AMP [RHEA:16853]
  (2S)-2-[5-amino-1-(5-phospho-beta-D-ribosyl)imidazole-4-carboxamido]succinate = 5-amino-1-(5-phospho-beta-D-ribosyl)imidazole-4-carboxamide + fumarate [RHEA:23920]
